Organism: Homo sapiens

Components:
- STAC2 (SH3 and cysteine-rich domain-containing protein 2, UniProt Q6ZMT1)
- STAC (SH3 and cysteine-rich domain-containing protein, UniProt Q99469)

hu.MAP: huMAP3_01884.1
Evidence: machine learning method evidence used in automatic assertion (ECO:0008004)

Complex: Predicted complex STAC-STAC2
Complex Portal accession: CPX-23487